One carbon pool by folate in [Clostridiaceae] bacterium CIM:MAG 755 / [Clostridium] sp. CAG:230 (metagenomic species pangenome msp_0542)
Subsystem of Gut microbiome atlas model msp_0542, a genome-scale metabolic model of [Clostridiaceae] bacterium CIM:MAG 755 / [Clostridium] sp. CAG:230 (metagenomic species pangenome msp_0542). It holds 14 reactions.
The model file names no subsystems; reactions are grouped by the subsystem or pathway that their identifiers have in BiGG, VMH, KEGG or MetaCyc, so a group may be only a fragment of its pathway.

- NADH + H+ + Dihydrofolate -> NAD + Tetrahydrofolate in the cytosol. 5,6,7,8-Tetrahydrofolate:NAD+ oxidoreductase (EC 1.5.1.3), no gene assigned.
- ATP + Formate + Tetrahydrofolate -> ADP + Phosphate + 10-Formyltetrahydrofolate in the cytosol. Formate:tetrahydrofolate ligase (ADP-forming) (EC 3.5.4.9, 6.3.4.3), no gene assigned.
- H2O + 5-10-Methenyltetrahydrofolate <-> H+ + 10-Formyltetrahydrofolate in the cytosol. 5,10-Methenyltetrahydrofolate 5-hydrolase(decyclizing) (EC 3.5.4.9, 6.3.4.3), no gene assigned.
- 10-Formyltetrahydrofolate + L-Methionyl-tRNA -> H+ + Tetrahydrofolate + N-Formylmethionyl-tRNA in the cytosol. 10-Formyltetrahydrofolate:L-methionyl-tRNA N-formyltransferase (EC 2.1.2.9), no gene assigned.
- 2 NADP + Tetrahydrofolate -> 2 NADPH + 2 H+ + Folate in the cytosol. dihydrofolate reductase (EC 1.5.1.3), no gene assigned.
- 2 NAD + Tetrahydrofolate <-> 2 NADH + 2 H+ + Folate in the cytosol. 5,6,7,8-Tetrahydrofolate:NAD+ oxidoreductase (EC 1.5.1.3), no gene assigned.
- NADPH + H+ + Dihydrofolate -> NADP + Tetrahydrofolate in the cytosol. 5,6,7,8-Tetrahydrofolate:NADP+ oxidoreductase (EC 1.5.1.3), no gene assigned.
- NADP + 5-10-Methylenetetrahydrofolate <-> NADPH + 5-10-Methenyltetrahydrofolate in the cytosol. 5,10-methylenetetrahydrofolate:NADP+ oxidoreductase (EC 1.5.1.5), no gene assigned.
- H2O + 5-10-Methenyltetrahydrofolate + GAR -> 2 H+ + Tetrahydrofolate + N-Formyl-GAR in the cytosol. rxn03005 (EC 2.1.2.2), no gene assigned.
- NADPH + H+ + 5-10-Methylenetetrahydrofolate -> NADP + 5-Methyltetrahydrofolate in the cytosol. 5-methyltetrahydrofolate:NADP+ oxidoreductase (EC 1.5.1.20, 1.7.99.5), no gene assigned.
- NAD + Dihydrofolate -> NADH + H+ + Folate in the cytosol. Dihydrofolate:NAD+ oxidoreductase (EC 1.5.1.3), no gene assigned.
- NADP + Dihydrofolate -> NADPH + H+ + Folate in the cytosol. Dihydrofolate:NADP+ oxidoreductase (EC 1.5.1.3), no gene assigned.
- ATP + 5-Formyltetrahydrofolate -> ADP + Phosphate + 5-10-Methenyltetrahydrofolate in the cytosol. 5-Formyltetrahydrofolate cyclo-ligase (ADP-forming) (EC 6.3.3.2), no gene assigned.
- NADH + H+ + 5-10-Methylenetetrahydrofolate -> NAD + 5-Methyltetrahydrofolate in the cytosol. 5-methyltetrahydrofolate:NAD+ oxidoreductase (EC 1.5.1.20), no gene assigned.